Organism: Alkalilimnicola ehrlichii. Proteins placed by automatic annotation (unreviewed entries).

Sub-pathway: CoA from (R)-pantothenate
Step 1 of 5: pantothenate kinase (EC 2.7.1.33). Genes: coaX (CAL65_20575, A0A3E0WJ45)
  (R)-pantothenate + ATP = (R)-4'-phosphopantothenate + ADP + H(+) [RHEA:16373]
Step 4 of 5: pantetheine-phosphate adenylyltransferase (EC 2.7.7.3). Genes: coaD (CAL65_08890, A0A3E0WYC5)
  (R)-4'-phosphopantetheine + ATP + H(+) = 3'-dephospho-CoA + diphosphate [RHEA:19801]
Step 5 of 5: dephospho-CoA kinase (EC 2.7.1.24). Genes: coaE (CAL65_08280, A0A3E0WZV0)
  3'-dephospho-CoA + ATP = ADP + CoA + H(+) [RHEA:18245]

Pathway: coenzyme A biosynthesis (cofactor biosynthesis) in Alkalilimnicola ehrlichii.
